Mycolic acid biosynthesis in Gordonia effusa NBRC 100432

Class: Lipid metabolism. Proteins placed by automatic annotation (unreviewed entries).

Member: enoyl-[acyl-carrier-protein] reductase (NADH) (EC 1.3.1.9). Genes: fabI (GOEFS_028_00050, H0QWZ0)
  a 2,3-saturated acyl-CoA + NAD(+) = a (2E)-enoyl-CoA + NADH + H(+) [RHEA:18177]
  a 2,3-saturated acyl-[ACP] + NAD(+) = a (2E)-enoyl-[ACP] + NADH + H(+) [RHEA:10240]
Other members. Genes: fabF (GOEFS_075_00890, H0R263), fabF (GOEFS_077_00340, H0R2E1)
